L-serine biosynthesis in Paraglaciecola psychrophila 170

Class: Amino-acid biosynthesis. Proteins placed by automatic annotation (unreviewed entries).

Sub-pathway: L-serine from 3-phospho-D-glycerate
Step 1 of 3: phosphoglycerate dehydrogenase (EC 1.1.1.95); 2-oxoglutarate reductase (EC 1.1.1.399). Genes: C427_1491 (K6ZUZ6)
  (2R)-3-phosphoglycerate + NAD(+) = 3-phosphooxypyruvate + NADH + H(+) [RHEA:12641]
  (R)-2-hydroxyglutarate + NAD(+) = 2-oxoglutarate + NADH + H(+) [RHEA:49612]
Step 2 of 3: phosphoserine transaminase (EC 2.6.1.52). Genes: serC (C427_2530, K7A486), C427_0844 (K7AUV7)
  O-phospho-L-serine + 2-oxoglutarate = 3-phosphooxypyruvate + L-glutamate [RHEA:14329]
  4-(phosphooxy)-L-threonine + 2-oxoglutarate = (R)-3-hydroxy-2-oxo-4-phosphooxybutanoate + L-glutamate [RHEA:16573]
Step 3 of 3: phosphoserine phosphatase (EC 3.1.3.3). Genes: C427_3892 (K7AQT9)
  O-phospho-D-serine + H2O = D-serine + phosphate [RHEA:24873]
  O-phospho-L-serine + H2O = L-serine + phosphate [RHEA:21208]
